Organism: Vitis vinifera
Source: GrapeCyc enzyme list, placed on PMN pathways by enzyme name (computationally predicted pathway/genome database)

Steps:
1. pyridoxine 5'-phosphate + H2O => pyridoxine + phosphate (EC 3.1.3.74; location: periplasm (sensu Gram-negative Bacteria))
   no enzyme is linked to this step in the database
   follows step 2
2. ATP + pyridoxine => H+ + ADP + pyridoxine 5'-phosphate (EC 2.7.1.35)
   no enzyme is linked to this step in the database
   follows step 3, 4
3. dioxygen + pyridoxine 5'-phosphate => hydrogen peroxide + pyridoxal 5'-phosphate (EC 1.4.3.5)
   enzyme: pyridoxine 5'-phosphate oxidase, encoded by Vitvi18g00490, Vitvi15g00940
   follows step 4, 5
4. H+ + NADPH + pyridoxal <=> NADP+ + pyridoxine (EC 1.1.1.65)
   enzyme: pyridoxine 4-dehydrogenase, encoded by Vitvi12g00095, Vitvi16g01363
   follows step 5
5. pyridoxal + ATP => pyridoxal 5'-phosphate + H+ + ADP (EC 2.7.1.35)
   enzyme: pyridoxal kinase, encoded by Vitvi14g00980
   follows step 9, 3
6. pyridoxamine 5'-phosphate + H2O => pyridoxamine + phosphate (EC 3.1.3.74)
   no enzyme is linked to this step in the database
   follows step 8, 7
7. ATP + pyridoxamine => H+ + ADP + pyridoxamine 5'-phosphate (EC 2.7.1.35)
   no enzyme is linked to this step in the database
   follows step 8
8. dioxygen + H2O + pyridoxamine 5'-phosphate => ammonium + hydrogen peroxide + pyridoxal 5'-phosphate (EC 1.4.3.5)
   enzyme: pyridoxamine 5'-phosphate oxidase, encoded by Vitvi18g00490, Vitvi15g00940
   follows step 6
9. pyridoxal 5'-phosphate + H2O => pyridoxal + phosphate (EC 3.1.3.74; location: periplasm (sensu Gram-negative Bacteria), cytosol)
   enzyme: pyridoxal phosphatase, encoded by Vitvi08g01217, Vitvi05g02262, Vitvi06g00495, Vitvi05g00475, Vitvi07g00509
   follows step 5, 3

Genes (10): Vitvi18g00490, Vitvi15g00940, Vitvi12g00095, Vitvi16g01363, Vitvi14g00980, Vitvi08g01217, Vitvi05g02262, Vitvi06g00495, Vitvi05g00475, Vitvi07g00509

This is the pathway pyridoxal 5'-phosphate salvage II (plants)

Identifier: PWY-7204
Synonyms: vitamin B6 salvage (plants)
Pathway class: Vitamin B6 Biosynthesis
Evidence in the reference record: computational

Summary (from the reference record of this pathway):
Vitamin B6 is a group term for pyridoxal (PL), pyridoxine (PN), pyridoxamine (PM) and their 5'-phosphorylated derivatives pyridoxal 5'-phosphate (PLP), pyridoxine 5'-phosphate (PNP) and pyridoxamine 5'-phosphate (PMP) which are also referred to as vitamers. Plants, fungi and bacteria possess the biosynthetic capability to produce vitamin B6 via a de novo PLP biosynthesis [PMID 17822383] however auxotrophic organisms such as mammalians require the external uptake of the non-phosphorylated vitamers which are then being converted to PLP in the intracellular vitamin B6 salvage pathway [PMID 15483325]. Pyridoxal 5'-phosphate is considered the active form of vitamin B6 and is involved as essential cofactor in amino acid biosynthetic pathways [PMID 7840669] [PMID 11402193] [PMID 11344332] and a diversity of other enzymatic reactions [PMID 17512961] [PMID 19145213]. In plants, PLP is known as cofactor of various key enzymes which play a role in ethylene biosynthesis [PMID 10557240], chlorophyll and tetrapyrrole synthesis [PMID 12767809], de novo sphingolipid biosynthesis [PMID 11171191] and carbohydrate metabolism [PMID 6778873]. Moreover, vitamers have been shown to have antioxidant properties impeding the formation of reactive oxygen species (ROS) and are considered to be involved in stress response pathways [PMID 10687384] [PMID 17227548] [PMID 19903353] [PMID 19145213]. The vitamin B6 salvage pathway for plants is very similar to the bacterial variant (see pyridoxal 5'-phosphate salvage I). Three enzymes from plants catalyzing main reactions in the salvage pathway have been characterized so far. The non-phophorylated vitamers PL, PN, and PM are phosphorylated to PLP, PNP, and PMP through pyridoxal kinase(s). So far the phosphorylation of pyridoxal to pyridoxal 5'-phosphate has been demonstrated in wheat and Arabidopsis. Although not tested as substrates in these experiments it is expected that the pyridoxal kinase works likewise with pyridoxine and pyridoxamine [PMID 12244454] [PMID 15499907]. The reverse reactions catalyzed by phosphatases have been suggested based on homologues of microbial and animal genes that exist in plant genomes but no enzymes have been reported yet. The formed phosphorylated vitamers, i.e. pyridoxine 5'-phosphate and pyridoxamine 5'-phosphate are converted to pyridoxal 5'-phosphate by the catalytic action of pyridoxine/pyrimidine 5'-phosphate oxidases [PMID 17224143] [PMID 7138019]. In addition, a pyridoxal reductase from Arabidopsis has been purified that catalyzes the NADPH-dependent reduction of pyridoxal to pyridoxine [PMID 21533842]. Hence, it appears that plants, with the vitamin B6 salvage pathway, maintain pools of the various vitamers and possess the ability to generate and recycle non-phosphorylated and phosphorylated forms which upon demand generate the active vitamin B6 pyridoxal 5'-phosphate.
